One subsystem of AGORA2 Gordonibacter pamelaeae ERR2221387, a genome-scale metabolic model of Gordonibacter pamelaeae ERR2221387, version 2.01: 8 reactions and 7 genes.
Reactions are grouped by the subsystem they have in other AGORA2 strains.

- 5-amino-1-(5-phospho-D-ribosyl)imidazole + Water → 4-Amino-5-hydroxymethyl-2-methylpyrimidine + glycolaldehyde + 0.5 O2 + hydrogenphosphate in the cytoplasm. 4-amino-5-hydroxymethyl-2-methylpyrimidine synthetase, encoded by ERR2221387.contigs.RAST.CDS.127. MetaNetX MNXR80464.
- 4-Amino-5-hydroxymethyl-2-methylpyrimidine + ATP → 4-Amino-2-methyl-5-phosphomethylpyrimidine + ADP + proton in the cytoplasm. hydroxymethylpyrimidine kinase (ATP) (EC 2.7.1.49), encoded by ERR2221387.contigs.RAST.CDS.124. MetaNetX MNXR2985.
- 4-Amino-2-methyl-5-phosphomethylpyrimidine + ATP → 2-Methyl-4-amino-5-hydroxymethylpyrimidine diphosphate + ADP in the cytoplasm. phosphomethylpyrimidine kinase (EC 2.7.4.7), encoded by ERR2221387.contigs.RAST.CDS.124. MetaNetX MNXR69768.
- 2-Methyl-4-amino-5-hydroxymethylpyrimidine diphosphate + 4-Methyl-5-(2-phosphoethyl)-thiazole + proton → Diphosphate + Thiamin monophosphate in the cytoplasm. thiamine-phosphate diphosphorylase (EC 2.5.1.3), encoded by ERR2221387.contigs.RAST.CDS.125. MetaNetX MNXR55960.
- 5-amino-1-(5-phospho-D-ribosyl)imidazole + Water + Nicotinamide adenine dinucleotide → 4-Amino-2-methyl-5-phosphomethylpyrimidine + 2 Formate + 3 proton + Nicotinamide adenine dinucleotide - reduced in the cytoplasm. 4-amino-2-methyl-5-phosphomethylpyrimidine synthetase, no gene assigned. MetaNetX MNXR68362.
- 4-Methyl-5-(2-hydroxyethyl)-thiazole + ATP → 4-Methyl-5-(2-phosphoethyl)-thiazole + ADP + proton in the cytoplasm. hydroxyethylthiazole kinase (EC 2.7.1.50), encoded by ERR2221387.contigs.RAST.CDS.126. MetaNetX MNXR2946.
- ATP + L-cysteine + 1-deoxy-D-xylulose 5-phosphate + L-tyrosine → 4-Hydroxy-benzyl alcohol + 4-Methyl-5-(2-phosphoethyl)-thiazole + L-alanine + AMP + Carbon dioxide + Water + proton + Diphosphate in the cytoplasm. thiazole phosphate synthesis, encoded by unknown genes and (ERR2221387.contigs.RAST.CDS.2059 or ERR2221387.contigs.RAST.CDS.1193). MetaNetX MNXR69971.
- ATP + Thiamin → AMP + proton + Thiamine diphosphate in the cytoplasm. Thiamin Pyrophosphokinase (Ec 2.7.6.2), encoded by ERR2221387.contigs.RAST.CDS.129. KEGG R00619; MetaNetX MNXR104886.

Genes: ERR2221387.contigs.RAST.CDS.127, ERR2221387.contigs.RAST.CDS.126, ERR2221387.contigs.RAST.CDS.124, ERR2221387.contigs.RAST.CDS.2059, ERR2221387.contigs.RAST.CDS.1193, ERR2221387.contigs.RAST.CDS.129, ERR2221387.contigs.RAST.CDS.125

Subsystem: Thiamine metabolism